Organism: Azorhizobium caulinodans ORS 571. Proteins placed by automatic annotation (unreviewed entries).

Other members. Genes: AZC_1571 (A8HY34)

Pathway: UDP-alpha-D-xylose biosynthesis (nucleotide-sugar biosynthesis) in Azorhizobium caulinodans ORS 571.
